# Protein biosynthesis > ribosome biogenesis > large ribosomal subunit (LSU)

Organism: Cucumis sativus L.
Source: MapMan bin assignment (PLAZA 5.0)

Protein biosynthesis > ribosome biogenesis > large ribosomal subunit (LSU) > LSU proteome (119):
CsaV3_1G000010, CsaV3_1G002290, CsaV3_1G002460, CsaV3_1G004430, CsaV3_1G008800, CsaV3_1G014820, CsaV3_1G029590, CsaV3_1G032610, CsaV3_1G032790, CsaV3_1G033190, CsaV3_1G036120, CsaV3_1G038440, CsaV3_1G038670, CsaV3_1G038800, CsaV3_1G040080, CsaV3_1G042100, CsaV3_1G042940, CsaV3_2G001590, CsaV3_2G001620, CsaV3_2G006750, CsaV3_2G008580, CsaV3_2G010500, CsaV3_2G011060, CsaV3_2G011490, CsaV3_2G012470,
CsaV3_2G012650, CsaV3_2G016760, CsaV3_2G019510, CsaV3_2G019790, CsaV3_2G032350, CsaV3_2G032810, CsaV3_2G033010, CsaV3_3G006670, CsaV3_3G006680, CsaV3_3G007330, CsaV3_3G010250, CsaV3_3G010610, CsaV3_3G011000, CsaV3_3G011980, CsaV3_3G012060, CsaV3_3G017240, CsaV3_3G019340, CsaV3_3G022680, CsaV3_3G026840, CsaV3_3G028280, CsaV3_3G030670, CsaV3_3G031360, CsaV3_3G032360, CsaV3_3G035460, CsaV3_3G035780,
CsaV3_3G036890, CsaV3_3G038560, CsaV3_3G044020, CsaV3_3G045120, CsaV3_3G049630, CsaV3_3G049880, CsaV3_4G001000, CsaV3_4G004050, CsaV3_4G004440, CsaV3_4G007410, CsaV3_4G007420, CsaV3_4G007890, CsaV3_4G008470, CsaV3_4G009970, CsaV3_4G010580, CsaV3_4G022130, CsaV3_4G024340, CsaV3_4G030970, CsaV3_4G031960, CsaV3_4G032310, CsaV3_4G036790, CsaV3_5G000200, CsaV3_5G001000, CsaV3_5G004330, CsaV3_5G004670,
CsaV3_5G005100, CsaV3_5G005520, CsaV3_5G005530, CsaV3_5G006630, CsaV3_5G006850, CsaV3_5G008790, CsaV3_5G008980, CsaV3_5G012820, CsaV3_5G023800, CsaV3_5G026180, CsaV3_5G026230, CsaV3_5G029770, CsaV3_5G030080, CsaV3_5G030340, CsaV3_5G031180, CsaV3_5G035580, CsaV3_5G039260, CsaV3_6G002550, CsaV3_6G006830, CsaV3_6G007430, CsaV3_6G014880, CsaV3_6G014960, CsaV3_6G022450, CsaV3_6G032270, CsaV3_6G032340,
CsaV3_6G039570, CsaV3_6G040520, CsaV3_6G040530, CsaV3_6G044130, CsaV3_6G046990, CsaV3_6G051000, CsaV3_6G051400, CsaV3_6G051660, CsaV3_7G005620, CsaV3_7G016210, CsaV3_7G021070, CsaV3_7G021820, CsaV3_7G029290, CsaV3_7G029400, CsaV3_7G030620, CsaV3_7G031330, CsaV3_7G033310, CsaV3_7G033770, CsaV3_UNG050350

Protein biosynthesis > ribosome biogenesis > large ribosomal subunit (LSU) > LSU processome (41):
CsaV3_1G009480 CsaV3_1G009550 CsaV3_1G014060 CsaV3_1G015690 CsaV3_1G025580 CsaV3_1G038920 CsaV3_1G042300 CsaV3_2G018120 CsaV3_2G019580 CsaV3_2G025380 CsaV3_2G034180 CsaV3_3G006620 CsaV3_3G019010 CsaV3_3G031990 CsaV3_3G033580 CsaV3_3G036840 CsaV3_3G039450 CsaV3_3G047000 CsaV3_4G000800 CsaV3_4G008220 CsaV3_4G011930 CsaV3_4G030600 CsaV3_4G034460 CsaV3_5G002390 CsaV3_5G005400
CsaV3_5G010730 CsaV3_5G037440 CsaV3_5G039580 CsaV3_6G004080 CsaV3_6G035600 CsaV3_6G039970 CsaV3_6G041100 CsaV3_6G046130 CsaV3_7G000160 CsaV3_7G011550 CsaV3_7G021670 CsaV3_7G022820 CsaV3_7G027900 CsaV3_7G029180 CsaV3_7G034120 CsaV3_7G034610

Identifier: 17.1.2
Parent bin: Protein biosynthesis > ribosome biogenesis
Child terms with annotated genes: Protein biosynthesis > ribosome biogenesis > large ribosomal subunit (LSU) > LSU proteome (119); Protein biosynthesis > ribosome biogenesis > large ribosomal subunit (LSU) > LSU processome (41)
